Biotin biosynthesis in Saccharomyces arboricola H-6

Class: Cofactor biosynthesis. Proteins placed by automatic annotation (unreviewed entries).

Other members. Genes: SU7_3075 (J8LIJ9), SU7_1378 (J8Q4T0)
